AGORA2 Bacteroides ovatus ERR2221136: Reactions with no subsystem
Organism: Bacteroides ovatus ERR2221136
11 reactions and 3 genes.

1. ATP synthase (four protons for one ATP), periplasmatic
   ADP [cytosol] + 4 H+ [periplasm] + phosphate [cytosol] => ATP [cytosol] + H2O [cytosol] + 3 H+ [cytosol]

2. cytochrome oxidase bd (ubiquinol-8: 2 protons), periplasmatic
   2 H+ [cytosol] + 0.5 O2 [cytosol] + Ubiquinol-8 [cytosol] => H2O [cytosol] + 2 H+ [periplasm] + Ubiquinone-8 [cytosol]

3. hydrogen:ferredoxin oxidoreductase, EC 1.12.7.2
   Reduced ferredoxin => Oxidized ferredoxin + Hydrogen  (cytosol)

4. hydrogenase (ubiquinone-8: 2 protons), periplasmatic
   Hydrogen [cytosol] + 2 H+ [cytosol] + Ubiquinone-8 [cytosol] => 2 H+ [periplasm] + Ubiquinol-8 [cytosol]

5. NADH dehydrogenase (ubiquinone-8 ), EC 1.6.5.3
   H+ + NADH + Ubiquinone-8 => NAD+ + Ubiquinol-8  (cytosol)
   Genes: ERR2221136.contigs.RAST.CDS.3731 or ERR2221136.contigs.RAST.CDS.1631

6. NADH dehydrogenase (ubiquinone-8 & 3.5 protons), periplasmatic
   4.5 H+ [cytosol] + NADH [cytosol] + Ubiquinone-8 [cytosol] => 3.5 H+ [periplasm] + NAD+ [cytosol] + Ubiquinol-8 [cytosol]

7. NADH dehydrogenase (demethylmenaquinone-8 & 0 protons), EC 1.6.5.3
   2-Demethylmenaquinone 8 + H+ + NADH => 2-Demethylmenaquinol 8 + NAD+  (cytosol)
   Genes: ERR2221136.contigs.RAST.CDS.1631 or ERR2221136.contigs.RAST.CDS.3731

8. Cytochrome c nitrite reductase, EC 1.7.2.2
   6 Ferricytochrome c + 2 H2O + Ammonium <=> 6 Ferrocytochrome C + 8 H+ + Nitrite  (cytosol)
   Genes: ERR2221136.contigs.RAST.CDS.3872

9. cytochrome oxidase bd (menaquinol-8: 2 protons), periplasmatic
   2 H+ [cytosol] + Menaquinol 8 [cytosol] + 0.5 O2 [cytosol] => H2O [cytosol] + 2 H+ [periplasm] + Menaquinone 8 [cytosol]

10. NADH dehydrogenase (menaquinone-8 & 0 protons), EC 1.6.5.3
   H+ + Menaquinone 8 + NADH => Menaquinol 8 + NAD+  (cytosol)
   Genes: ERR2221136.contigs.RAST.CDS.3731 or ERR2221136.contigs.RAST.CDS.1631

11. bio1
   0.0030965 10-Formyltetrahydrofolate + 0.0030965 2-Demethylmenaquinone 8 + 0.0030965 5-Methyltetrahydrofolate + 0.0030965 acyl carrier protein + 0.025011 Peptidoglycan polymer (n subunits) + 0.0030965 Adenosylcobalamin + 0.42793 L-alanine + 0.0030965 S-Adenosyl-L-methionine + 0.2467 L-arginine + 0.20083 L-asparagine + 0.20083 L-aspartate + 40.1102 ATP + 0.0030965 calcium(2+) + 0.0030965 Chloride + 0.010648 cardiolipin (tetraoctadecanoyl, n-C18:0) + 0.010648 cardiolipin (14-methyl-hexadecanoyl, anteiso-C17) + 0.010648 cardiolipin (15-methyl-hexadecanoyl, iso-C17) + 0.0030965 CoA + 0.0030965 Co2+ + 0.025011 core oligosaccharide lipid A + 0.084104 CTP + 0.0030965 Cu2+ + 0.076147 L-cysteine + 0.018534 dATP + 0.01351 dCTP + 0.01351 dGTP + DNA replication + 0.02504 dTDP-L-rhamnose + 0.018534 dTTP + 0.0030965 FAD + 0.0030965 Fe2+ + 0.0030965 Fe3+ + 0.21909 L-glutamine + 0.21909 L-glutamate + 0.50987 Glycine + 0.0030965 Reduced glutathione + 0.13541 GTP + 35.5403 H2O + 0.079264 L-histidine + 0.2418 L-isoleucine + 0.0030965 potassium + 0.02504 KDO(2)-lipid IV(A) with laurate + 0.37539 L-leucine + 0.28544 L-lysine + 0.1278 L-methionine + 0.0030965 magnesium + 0.0030965 Mn2+ + 0.0030965 Menaquinone 8 + 0.0030965 NAD+ + 0.0030965 NADP+ + 0.010648 phosphatidylethanolamine (dioctadecanoyl, n-C18:0) + 0.010648 Phosphatidylethanolamine (14-methyl-hexadecanoyl, anteiso-C17) + 0.010648 Phosphatidylethanolamine (15-methyl-hexadecanoyl, iso-C17) + 0.010648 Phosphatidylglycerol (dioctadecanoyl, n-C18:0) + 0.010648 Phosphatidylglycerol (14-methyl-hexadecanoyl, anteiso-C17) + 0.010648 Phosphatidylglycerol (15-methyl-hexadecanoyl, iso-C17) + 0.15452 L-phenylalanine + 0.0030965 Protoheme + 0.18435 L-proline + Protein biosynthesis + 0.0030965 Putrescine + 0.0030965 Pyridoxal 5-phosphate + 0.0030965 Ubiquinone-8 + 0.0030965 Riboflavin + RNA transcription + 0.17946 L-serine + 0.0030965 Siroheme + 0.0030965 sulfate + 0.0030965 Spermidine + 0.0030965 5,6,7,8-Tetrahydrofolate + 0.0030965 Thiamine diphosphate + 0.21107 L-threonine + 0.047202 L-tryptophan + 0.12068 L-tyrosine + 0.025011 Undecaprenyl diphosphate + 0.090832 UTP + 0.35223 L-valine + 0.0030965 Zinc => 0.025011 Peptidoglycan polymer (n-1 subunits) + 40 ADP + 0.0030965 apoprotein + Produced biomass + 0.0030965 Cobinamide + 0.0030965 5,6-Dimethylbenzimidazole + 40 H+ + 39.9969 phosphate + 0.48461 Diphosphate  (cytosol)

Genes: ERR2221136.contigs.RAST.CDS.3731, ERR2221136.contigs.RAST.CDS.1631, ERR2221136.contigs.RAST.CDS.3872